Organism: Sanguibacter inulinus. Proteins placed by automatic annotation (unreviewed entries).

Member: phosphatidylglycerol--prolipoprotein diacylglyceryl transferase (EC 2.5.1.145). Genes: lgt (HZZ10_05285, A0A853ER02)
  L-cysteinyl-[prolipoprotein] + a 1,2-diacyl-sn-glycero-3-phospho-(1'-sn-glycerol) = an S-1,2-diacyl-sn-glyceryl-L-cysteinyl-[prolipoprotein] + sn-glycerol 1-phosphate + H(+) [RHEA:56712]

Pathway: lipoprotein biosynthesis (diacylglyceryl transfer) (protein modification) in Sanguibacter inulinus.
